Pyrimidine degradation in Candidatus Fonsibacter ubiquis LSUCC0530

Genome GCF_002688585.1 (Alphaproteobacteria); 2 of 7 orthologous groups present.

- RidA, Enamine deaminase RidA (COG0251; EC 3.5.99.10): CR143_RS02465 (WP_099340998.1, 153 aa)
- RutF, NADH-flavin reductase (COG1853; EC 1.5.1.42): CR143_RS02625 (WP_204524610.1, 151 aa)
Not found in this genome: SsuD (COG2141), PncA (COG1335), NfnB (COG0778), YdfG (COG4221), UraA (COG2233)
